Tricarboxylic acid cycle in Rotaria magnacalcarata

Class: Carbohydrate metabolism. Proteins placed by automatic annotation (unreviewed entries).

Sub-pathway: isocitrate from oxaloacetate
Step 1 of 2: citrate synthase (unknown stereospecificity) (EC 2.3.3.16); citrate (Si)-synthase (EC 2.3.3.1). Genes: OVN521_LOCUS10070 (A0A816MVI1), OVN521_LOCUS16336 (A0A816NWE5)
  oxaloacetate + acetyl-CoA + H2O = citrate + CoA + H(+) [RHEA:16845]
Step 2 of 2: aconitate hydratase (EC 4.2.1.3). Genes: OVN521_LOCUS901 (A0A816RZ91), OVN521_LOCUS3166 (A0A816U0S6)
  citrate = D-threo-isocitrate [RHEA:10336]

Sub-pathway: succinate from succinyl-CoA (ligase route)
Step 1 of 1: succinate--CoA ligase (ADP-forming) (EC 6.2.1.5); succinate--CoA ligase (GDP-forming) (EC 6.2.1.4). Genes: OVN521_LOCUS5920 (A0A816VBI6), OVN521_LOCUS8850 (A0A816XPJ1), OVN521_LOCUS13542 (A0A817AA46)
  succinate + ATP + CoA = succinyl-CoA + ADP + phosphate [RHEA:17661]
  GTP + succinate + CoA = succinyl-CoA + GDP + phosphate [RHEA:22120]
Step 1 of 1: succinate--CoA ligase (GDP-forming) (EC 6.2.1.4). Genes: OVN521_LOCUS22177 (A0A816Q956)
  GTP + succinate + CoA = succinyl-CoA + GDP + phosphate [RHEA:22120]

Sub-pathway: fumarate from succinate (eukaryal route)
Step 1 of 1: succinate dehydrogenase (EC 1.3.5.1). Genes: OVN521_LOCUS29416 (A0A816C192), OVN521_LOCUS20919 (A0A819UWA5)
  a quinone + succinate = fumarate + a quinol [RHEA:40523]

Not placed at a step:
Other members. Genes: OVN521_LOCUS7527 (A0A814ZK47), OVN521_LOCUS12604 (A0A816TH26), OVN521_LOCUS23458 (A0A819YEZ7), OVN521_LOCUS41360 (A0A820W3Y3), OVN521_LOCUS50638 (A0A821MCL4)
